Organism: Symbiodinium microadriaticum. Proteins placed by automatic annotation (unreviewed entries).

Other members. Genes: FHY (AK812_SmicGene5585, A0A1Q9ETA2), FHY (AK812_SmicGene5584, A0A1Q9ETA6)

Pathway: FMN biosynthesis (cofactor biosynthesis) in Symbiodinium microadriaticum.
